A KEGG organism pathway
Organism: Desulfurobacterium thermolithotrophum (Prokaryotes > Bacteria > Aquificota > Desulfurobacterium)
Genes are placed on KEGG's reference pathway by orthology. The organism may not use every step.
Only part of this genome's gene assignments is listed here.

Reactions:
  1-Acyl-sn-glycerol 3-phosphate => Phosphatidate. Phosphatidate + CoA <=> 1-Acyl-sn-glycerol 3-phosphate + Acyl-CoA (R02241, EC 2.3.1.51). Catalysed by 1-acyl-sn-glycerol-3-phosphate acyltransferase: Dester_0032.
  Acyl phosphate + sn-Glycerol 3-phosphate => 1-Acyl-sn-glycerol 3-phosphate. Acyl phosphate + sn-Glycerol 3-phosphate <=> 1-Acyl-sn-glycerol 3-phosphate + Orthophosphate (R12241, EC 2.3.1.275). Catalysed by acyl phosphate:glycerol-3-phosphate acyltransferase: Dester_0005.
  Acyl-[acyl-carrier protein] => Acyl phosphate. Acyl-[acyl-carrier protein] + Orthophosphate <=> Acyl phosphate + Acyl-carrier protein (R12240, EC 2.3.1.274). Catalysed by phosphate acyltransferase: Dester_0883.

The pathway described above: Glycerolipid metabolism - Desulfurobacterium thermolithotrophum
KEGG pathway dte00561
Class: Metabolism > Lipid metabolism
